A KEGG organism pathway
Organism: Streptomyces aquilus (Prokaryotes > Bacteria > Actinomycetota > Streptomyces)
Projected from a reference pathway through KEGG orthologs, so not all of it need apply to this organism.

## Interactions and regulation (reference wiring, genes placed by orthology)
Key: -> activation, -| inhibition, => induced expression, =| repressed expression, --- binding, -+- dissociation, ..> indirect effect, -/- lost interaction, ... state change.
Vancomycin is linked to EJC51_03765 [vanSAc]/EJC51_04145 [vanSAc] (relation type not given)
EJC51_03765 [vanSAc]/EJC51_04145 [vanSAc] -> EJC51_04140 [vanRAc] (phosphorylation)
EJC51_04140 [vanRAc] => vanX/EJC51_09505 [vanX]/EJC51_16710 [vanX]; EJC51_03780 [vanH]; vanA

## Genes
EJC51_14055: phospho-N-acetylmuramoyl-pentapeptide-transferase [K01000; EC 2.7.8.13]
alr (EJC51_29345): alanine racemase [K01775; EC 5.1.1.1]
EJC51_34060: D-alanine--D-alanine ligase [K01921; EC 6.3.2.4]
EJC51_03775: UDP-N-acetylmuramoyl-tripeptide--D-alanyl-D-alanine ligase [K01929; EC 6.3.2.10]
EJC51_14060: UDP-N-acetylmuramoyl-tripeptide--D-alanyl-D-alanine ligase [K01929; EC 6.3.2.10]
EJC51_00215: UDP-N-acetylglucosamine--N-acetylmuramyl-(pentapeptide) pyrophosphoryl-undecaprenol N-acetylglucosamine transferase [K02563; EC 2.4.1.227]
murG (EJC51_14040): undecaprenyldiphospho-muramoylpentapeptide beta-N-acetylglucosaminyltransferase [K02563; EC 2.4.1.227]
EJC51_45460: hypothetical protein [K02563; EC 2.4.1.227]
EJC51_47330: UDP-N-acetylglucosamine--N-acetylmuramyl-(pentapeptide) pyrophosphoryl-undecaprenol N-acetylglucosamine transferase [K02563; EC 2.4.1.227]
vanX (EJC51_03790): D-Ala-D-Ala dipeptidase VanX [K08641; EC 3.4.13.22]
EJC51_09505: D-alanyl-D-alanine dipeptidase [K08641; EC 3.4.13.22]
EJC51_16710: dipeptidase [K08641; EC 3.4.13.22]
vanA (EJC51_03785): D-alanine--(R)-lactate ligase [K15739; EC 6.1.2.1]
EJC51_03780: lactate dehydrogenase [K18347; EC 1.1.1.-]
EJC51_03765: HAMP domain-containing histidine kinase [K18351; EC 2.7.13.3]
EJC51_04145: HAMP domain-containing histidine kinase [K18351; EC 2.7.13.3]
EJC51_04140: response regulator transcription factor [K18352]
EJC51_04135: hypothetical protein [K18353]
EJC51_14940: hypothetical protein [K18353]

This pathway is Vancomycin resistance - Streptomyces aquilus.
KEGG pathway saqu01502
Class: Human Diseases > Drug resistance: antimicrobial

Vancomycin (VCM) is a glycopeptide antibiotic agent that inhibits the synthesis of peptidolgycan in the production of bacterial cell walls. It is active in most Gram-positive bacteria and acts by binding to the D-Ala-D-Ala C-terminus of pentapeptide, thus blocking the addition of subunits to the peptidoglycan backbone. The resistance to VCM was first described among enterococci in the late 1980s in Europe. Subsequently, vancomycin-resistant enteococci (VRE) have been observed in many countries. The genes encoding resistance are carried on plasmids that can tranfer themselves from cell to cell and on tranponsons that can jump from plamids to the chromosome. Up to now, at least six resistance operon types are characterized, namely VanA, VanB, VanC, VanD, VanE and VanG. The VanA and VanB operons are detected on plasmids or in the chromosome, whereas the rest are found in the chromosome. In addition, Streptomyces, which is non-pathogenic, non-glycopeptide-producing actinomycete, also shows high-level resistance to VCM. In Streptomyces, novel genes (vanK and vanJ) are characterized with no counterparts found in the resistance clusters of pathogenic bacteria. The expression of vancomycin resistance pathway is induced by the VanS-VanR two component system, and D-Ala-D-Lac or D-Ala-D-Ser dipsipeptides are formed in place of D-Ala-D-Ala dipeptide. Thus, VCM cannot bind to pentadepsipeptide[D-Lac] or pentadepsipeptide[D-Ser]. The D-Ala-D-Lac variation shows high levels of resistance to VCM, especially in VanA type, wheras the D-Ala-D-Ser variation shows low levels of resistance. The modified pepidoglycan can interact with cross-linking enzymes (PBPs), thus cell wall is successfully formed.

## Related pathways
Peptidoglycan biosynthesis
